Target: Clip4
Organism: Rattus norvegicus (translated from human by orthology)
Evidence: text mining, prediction, high-throughput screens or automatic expansion of pathway diagrams; not curated as such by hand
Identifier: A0A0G2K6G4

Text-mined or predicted regulation:
E2f4 regulates transcription of Clip4 [HTRIdb, PAZAR, DoRothEA confidence D; PMID 17531812]
Transcription factors without a cited paper, each regulates transcription of Clip4: A0A8I5ZMQ8, Egr1, Esr1, Ets1, Foxa1, Gata3 [PAZAR, DoRothEA confidence D]; A0A8I5ZMT2 [ARACNe-GTEx, ReMap, DoRothEA confidence C]; A6HRJ3, Bmal1, Elf3, Epas1, Irf1, Klf6, Maff, Nr1h2, Prdm1, Prox1, Usf2 [ReMap, DoRothEA confidence D]; A6JL80 [ARACNe-GTEx, HOCOMOCO, ReMap, DoRothEA confidence B]; Ep300, Jund [ENCODE-proximal]; Fos [JASPAR, PAZAR, DoRothEA confidence C]; Gata2, Prdm14 [HOCOMOCO, PAZAR, DoRothEA confidence C]; Mafb [JASPAR, ReMap, DoRothEA confidence C]